L-serine biosynthesis in Salipiger marinus

Class: Amino-acid biosynthesis. Proteins placed by automatic annotation (unreviewed entries).

Sub-pathway: L-serine from 3-phospho-D-glycerate
Step 1 of 3: phosphoglycerate dehydrogenase (EC 1.1.1.95); 2-oxoglutarate reductase (EC 1.1.1.399). Genes: SAMN04487993_100181 (A0A1G8HWF6)
  (2R)-3-phosphoglycerate + NAD(+) = 3-phosphooxypyruvate + NADH + H(+) [RHEA:12641]
  (R)-2-hydroxyglutarate + NAD(+) = 2-oxoglutarate + NADH + H(+) [RHEA:49612]
Step 2 of 3: phosphoserine transaminase (EC 2.6.1.52). Genes: SAMN04487993_100182 (A0A1G8HW63)
  O-phospho-L-serine + 2-oxoglutarate = 3-phosphooxypyruvate + L-glutamate [RHEA:14329]
Step 3 of 3: phosphoserine phosphatase (EC 3.1.3.3). Genes: SAMN04487993_10013 (A0A1G8HRP9)
  O-phospho-L-serine + H2O = L-serine + phosphate [RHEA:21208]
  O-phospho-D-serine + H2O = D-serine + phosphate [RHEA:24873]
